Organism: Medicago truncatula
Source: MapMan bin assignment (PLAZA 5.0)

Genes assigned to this bin (1):
- Medtr7g089440

MapMan bin: DNA damage response > nucleotide excision repair (NER) > multi-functional TFIIh complex > core module > subunit SSL1
Identifier: 14.6.3.2.2
Parent bin: DNA damage response > nucleotide excision repair (NER) > multi-functional TFIIh complex > core module
